A KEGG organism pathway
Organism: Pseudomonas taiwanensis (Prokaryotes > Bacteria > other Gammaproteobacteria > Pseudomonas)
The steps and any description are KEGG's general ones. This genome's genes are matched to them by orthology.

Reaction sequence 1:
(1) D-Fructose 6-phosphate => D-Glucosamine 6-phosphate. L-Glutamine + D-Fructose 6-phosphate <=> L-Glutamate + D-Glucosamine 6-phosphate (R00768, EC 2.6.1.16). Catalysed by glutamine---fructose-6-phosphate transaminase (isomerizing): glmS (ICN73_06510).
(2) D-Glucosamine 6-phosphate <=> alpha-D-Glucosamine 1-phosphate. alpha-D-Glucosamine 1-phosphate <=> D-Glucosamine 6-phosphate (R02060, EC 5.4.2.10). Catalysed by phosphoglucosamine mutase: glmM (ICN73_10190).
(3) alpha-D-Glucosamine 1-phosphate => N-Acetyl-alpha-D-glucosamine 1-phosphate. Acetyl-CoA + alpha-D-Glucosamine 1-phosphate <=> CoA + N-Acetyl-alpha-D-glucosamine 1-phosphate (R05332, EC 2.3.1.157). Catalysed by bifunctional UDP-N-acetylglucosamine pyrophosphorylase / glucosamine-1-phosphate N-acetyltransferase: glmU (ICN73_06500).
(4) N-Acetyl-alpha-D-glucosamine 1-phosphate => UDP-N-acetyl-alpha-D-glucosamine. UTP + N-Acetyl-alpha-D-glucosamine 1-phosphate <=> Diphosphate + UDP-N-acetyl-alpha-D-glucosamine (R00416, EC 2.7.7.23). Catalysed by bifunctional UDP-N-acetylglucosamine pyrophosphorylase / glucosamine-1-phosphate N-acetyltransferase: glmU.
(5) UDP-N-acetyl-alpha-D-glucosamine => UDP-N-acetyl-3-(1-carboxyvinyl)-D-glucosamine. Phosphoenolpyruvate + UDP-N-acetyl-alpha-D-glucosamine <=> UDP-N-acetyl-3-(1-carboxyvinyl)-D-glucosamine + Orthophosphate (R00660, EC 2.5.1.7). Catalysed by UDP-N-acetylglucosamine 1-carboxyvinyltransferase: murA (ICN73_01570).
(6) UDP-N-acetyl-3-(1-carboxyvinyl)-D-glucosamine => UDP-N-acetylmuramate. UDP-N-acetylmuramate + NAD+ <=> UDP-N-acetyl-3-(1-carboxyvinyl)-D-glucosamine + NADH + H+ (R03191, EC 1.3.1.98). Catalysed by UDP-N-acetylmuramate dehydrogenase: murB (ICN73_13795). Alternatively: UDP-N-acetylmuramate + NADP+ <=> UDP-N-acetyl-3-(1-carboxyvinyl)-D-glucosamine + NADPH + H+ (R03192, EC 1.3.1.98). Catalysed by UDP-N-acetylmuramate dehydrogenase: murB.

Reaction sequence 2:
(1) 1,6-Anhydro-N-acetyl-beta-muramate => N-Acetylmuramic acid 6-phosphate. ATP + 1,6-Anhydro-N-acetyl-beta-muramate + H2O <=> ADP + N-Acetylmuramic acid 6-phosphate (R12755, EC 2.7.1.170). Catalysed by anhydro-N-acetylmuramic acid kinase: ICN73_04345.
(2) N-Acetylmuramic acid 6-phosphate => N-Acetylmuramate. N-Acetylmuramic acid 6-phosphate + H2O <=> N-Acetylmuramate + Orthophosphate (R11785, EC 3.1.3.105). Catalysed by N-acetyl-D-muramate 6-phosphate phosphatase: mupP (ICN73_13070).
(3) N-Acetylmuramate => N-Acetylmuramic acid alpha-1-phosphate. N-Acetylmuramate + ATP <=> N-Acetylmuramic acid alpha-1-phosphate + ADP (R11024, EC 2.7.1.221). Catalysed by N-acetylmuramate 1-kinase: ICN73_04485.
(4) N-Acetylmuramic acid alpha-1-phosphate => UDP-N-acetylmuramate. N-Acetylmuramic acid alpha-1-phosphate + UTP <=> UDP-N-acetylmuramate + Diphosphate (R11025, EC 2.7.7.99). Catalysed by N-acetyl-alpha-D-muramate 1-phosphate uridylyltransferase: ICN73_04480.

Reaction sequence 3:
(1) alpha-D-Glucose => alpha-D-Glucose 6-phosphate. ATP + alpha-D-Glucose <=> ADP + alpha-D-Glucose 6-phosphate (R01786, EC 2.7.1.2). Catalysed by glucokinase: ICN73_01345.
(2) alpha-D-Glucose 6-phosphate <=> D-Glucose 1-phosphate. D-Glucose 1-phosphate <=> alpha-D-Glucose 6-phosphate (R00959, EC 5.4.2.2). Catalysed by phosphoglucomutase: ICN73_18060; phosphomannomutase / phosphoglucomutase: ICN73_06975, ICN73_13140.
(3) D-Glucose 1-phosphate <=> UDP-glucose. UTP + D-Glucose 1-phosphate <=> Diphosphate + UDP-glucose (R00289, EC 2.7.7.9). Catalysed by UTP--glucose-1-phosphate uridylyltransferase: galU (ICN73_22885).

Reaction sequence 4:
(1) D-Fructose 6-phosphate <=> D-Mannose 6-phosphate. D-Mannose 6-phosphate <=> D-Fructose 6-phosphate (R00772, EC 5.3.1.8). Catalysed by mannose-1-phosphate guanylyltransferase / mannose-6-phosphate isomerase: ICN73_10895, ICN73_13135.
(2) D-Mannose 6-phosphate <=> D-Mannose 1-phosphate (R01818, EC 5.4.2.8). Catalysed by phosphomannomutase / phosphoglucomutase: ICN73_06975, ICN73_13140.
(3) D-Mannose 1-phosphate <=> GDP-mannose. GTP + D-Mannose 1-phosphate <=> Diphosphate + GDP-mannose (R00885, EC 2.7.7.13). Catalysed by mannose-1-phosphate guanylyltransferase / mannose-6-phosphate isomerase: ICN73_10895, ICN73_13135.

Reaction sequence 5 (genes listed for only part of it):
(1) UDP-glucose => UDP-glucuronate. UDP-glucose + H2O + 2 NAD+ <=> UDP-glucuronate + 2 NADH + 2 H+ (R00286, EC 1.1.1.22). Catalysed by UDPglucose 6-dehydrogenase: ICN73_20870.
(2) UDP-glucuronate => UDP-D-xylose. UDP-glucuronate <=> UDP-D-xylose + CO2 (R01384, EC 4.1.1.35). Catalysed by UDP-glucuronate decarboxylase: ICN73_25305.
(3) UDP-D-xylose <=> UDP-L-arabinose. Reaction R01473. No gene is listed for this step.

Further reactions:
- UDP-glucose <=> UDP-alpha-D-galactose (R00291, EC 5.1.3.2). Catalysed by UDP-glucose 4-epimerase: galE (ICN73_19985), ICN73_03970, galE (ICN73_13195).
- N-Acetyl-D-glucosamine => N-Acetyl-alpha-D-glucosamine 1-phosphate. N-Acetyl-D-glucosamine + ATP <=> N-Acetyl-alpha-D-glucosamine 1-phosphate + ADP (R08968, EC 2.7.1.162, 2.7.1.-). Catalysed by N-acetylmuramate 1-kinase: ICN73_04485.
- Chitobiose => N-Acetyl-D-glucosamine. Chitobiose + H2O <=> 2 N-Acetyl-D-glucosamine (R00022, EC 3.2.1.52). Catalysed by beta-N-acetylhexosaminidase: nagZ (ICN73_14910).
- alpha-D-Glucose 6-phosphate <=> beta-D-Fructose 6-phosphate (R02740, EC 5.3.1.9). Catalysed by glucose-6-phosphate isomerase: pgi (ICN73_10280), pgi (ICN73_13290).
- alpha-D-Glucose 6-phosphate <=> D-Fructose 6-phosphate (R13199, EC 5.3.1.9). Catalysed by glucose-6-phosphate isomerase: pgi.
- D-Glucose 1-phosphate <=> CDP-glucose. CTP + D-Glucose 1-phosphate <=> Diphosphate + CDP-glucose (R00956, EC 2.7.7.33). Catalysed by glucose-1-phosphate cytidylyltransferase: rfbF (ICN73_25340).
- GDP-mannose => GDP-D-mannuronate. GDP-mannose + H2O + 2 NAD+ <=> GDP-D-mannuronate + 2 NADH + 2 H+ (R00880, EC 1.1.1.132). Catalysed by GDP-mannose 6-dehydrogenase: ICN73_10950.

Other genes on the map:
- gmd (ICN73_13245): GDP-mannose 4,6-dehydratase [K01711; EC 4.2.1.47]
- ICN73_13250: GDP-mannose 4,6-dehydratase [K22252; EC 1.1.1.135]
- rfbG (ICN73_25335): CDP-glucose 4,6-dehydratase [K01709; EC 4.2.1.45]
- rfbH (ICN73_25330): lipopolysaccharide biosynthesis protein RfbH [K12452; EC 1.17.1.1]
- ICN73_07345: CDP-6-deoxy-delta-3,4-glucoseen reductase [K00523; EC 1.17.1.1]

Name of this pathway: Amino sugar and nucleotide sugar metabolism - Pseudomonas taiwanensis
KEGG pathway ptai00520
Class: Metabolism > Glycan biosynthesis and metabolism

Modules complete in this genome:
- UDP-Glc biosynthesis, Glc => UDP-Glc (M00549)
- UDP-GlcNAc biosynthesis, prokaryotes, Fru-6P => UDP-GlcNAc (M00909)
- UDP-MurNAc biosynthesis, Fru-6P => UDP-MurNAc (M00995)
- UDP-MurNAc biosynthesis, anhMurNAc => UDP-MurNAc (M00996)
- GDP-Man biosynthesis, Fru-6P => GDP-Man (M01000)
